Organism: Hyperthermus butylicus DSM 5456, genome GCF_000015145.1 (Crenarchaeota); 21 of 26 orthologous groups of one pathway present.

- AlaS, Alanyl-tRNA synthetase (COG0013; EC 6.1.1.7): HBUT_RS08410 (WP_011822744.1, 921 aa)
  tRNA(Ala) + L-alanine + ATP = L-alanyl-tRNA(Ala) + AMP + diphosphate
- AsnS, Aspartyl/asparaginyl-tRNA synthetase (COG0017; EC 6.1.1.22): HBUT_RS00175 (WP_011821229.1, 442 aa)
  tRNA(Asn) + L-asparagine + ATP = L-asparaginyl-tRNA(Asn) + AMP + diphosphate + H(+)
- ArgS, Arginyl-tRNA synthetase (COG0018; EC 6.1.1.19): HBUT_RS06145 (WP_011822330.1, 661 aa)
  tRNA(Arg) + L-arginine + ATP = L-arginyl-tRNA(Arg) + AMP + diphosphate
- CysS, Cysteinyl-tRNA synthetase (COG0215; EC 6.1.1.16): HBUT_RS06195 (WP_011822340.1, 490 aa)
  tRNA(Cys) + L-cysteine + ATP = L-cysteinyl-tRNA(Cys) + AMP + diphosphate
- GatA, Asp-tRNAAsn/Glu-tRNAGln amidotransferase A subunit or related amidase (COG0154; EC 6.3.5.7): HBUT_RS03075 (WP_228546756.1, 497 aa)
  L-glutamyl-tRNA(Gln) + L-glutamine + ATP + H2O = L-glutaminyl-tRNA(Gln) + L-glutamate + ADP + phosphate + H(+)
- GatB, Asp-tRNAAsn/Glu-tRNAGln amidotransferase B subunit (COG0064): HBUT_RS04370 (WP_011822002.1, 481 aa)
- GatC, Asp-tRNAAsn/Glu-tRNAGln amidotransferase C subunit (COG0721): HBUT_RS05840 (WP_011822278.1, 94 aa)
- GRS1, Glycyl-tRNA synthetase (COG0423; EC 6.1.1.14): HBUT_RS00255 (WP_011821245.1, 593 aa)
  tRNA(Gly) + glycine + ATP = glycyl-tRNA(Gly) + AMP + diphosphate
- HisS, Histidyl-tRNA synthetase (COG0124; EC 6.1.1.21): HBUT_RS04995 (WP_011822120.1, 430 aa)
  tRNA(His) + L-histidine + ATP = L-histidyl-tRNA(His) + AMP + diphosphate + H(+)
- IleS, Isoleucyl-tRNA synthetase (COG0060; EC 6.1.1.5): HBUT_RS07445 (WP_011822567.1, 989 aa)
  tRNA(Ile) + L-isoleucine + ATP = L-isoleucyl-tRNA(Ile) + AMP + diphosphate
- LeuS, Leucyl-tRNA synthetase (COG0495; EC 6.1.1.4): HBUT_RS06485 (WP_228546804.1, 973 aa)
  tRNA(Leu) + L-leucine + ATP = L-leucyl-tRNA(Leu) + AMP + diphosphate
- LysS, Lysyl-tRNA synthetase (class I) (COG1384; EC 6.1.1.6): HBUT_RS00280 (WP_048061614.1, 536 aa)
  tRNA(Lys) + L-lysine + ATP = L-lysyl-tRNA(Lys) + AMP + diphosphate
- MetG, Methionyl-tRNA synthetase (COG0143; EC 6.1.1.10): HBUT_RS05785 (WP_011822271.1, 572 aa)
  tRNA(Met) + L-methionine + ATP = L-methionyl-tRNA(Met) + AMP + diphosphate
- PheS, Phenylalanyl-tRNA synthetase alpha subunit (COG0016; EC 6.1.1.20): HBUT_RS04665 (WP_011822054.1, 498 aa)
  tRNA(Phe) + L-phenylalanine + ATP = L-phenylalanyl-tRNA(Phe) + AMP + diphosphate + H(+)
- PheT, Phenylalanyl-tRNA synthetase beta subunit (COG0072; EC 6.1.1.20): HBUT_RS04670 (WP_011822055.1, 556 aa)
  tRNA(Phe) + L-phenylalanine + ATP = L-phenylalanyl-tRNA(Phe) + AMP + diphosphate + H(+)
- ProS, Prolyl-tRNA synthetase (COG0442; EC 6.1.1.15): HBUT_RS04090 (WP_011821950.1, 380 aa), HBUT_RS09820 (WP_228546766.1, 77 aa)
  tRNA(Pro) + L-proline + ATP = L-prolyl-tRNA(Pro) + AMP + diphosphate
- SerS, Seryl-tRNA synthetase (COG0172; EC 6.1.1.11): HBUT_RS06525 (WP_011822399.1, 460 aa)
  (1) tRNA(Ser) + L-serine + ATP = L-seryl-tRNA(Ser) + AMP + diphosphate + H(+). (2) tRNA(Sec) + L-serine + ATP = L-seryl-tRNA(Sec) + AMP + diphosphate + H(+)
- TrpS, Tryptophanyl-tRNA synthetase (COG0180; EC 6.1.1.2): HBUT_RS04960 (WP_011822113.1, 373 aa)
  tRNA(Trp) + L-tryptophan + ATP = L-tryptophyl-tRNA(Trp) + AMP + diphosphate + H(+)
- TyrS, Tyrosyl-tRNA synthetase (COG0162; EC 6.1.1.1): HBUT_RS04675 (WP_011822056.1, 362 aa)
  tRNA(Tyr) + L-tyrosine + ATP = L-tyrosyl-tRNA(Tyr) + AMP + diphosphate + H(+)
- ThrS, Threonyl-tRNA synthetase (COG0441; EC 6.1.1.3): HBUT_RS05060 (WP_228546794.1, 623 aa)
  tRNA(Thr) + L-threonine + ATP = L-threonyl-tRNA(Thr) + AMP + diphosphate + H(+)
- ValS, Valyl-tRNA synthetase (COG0525; EC 6.1.1.9): HBUT_RS04625 (WP_011822048.1, 828 aa)
  tRNA(Val) + L-valine + ATP = L-valyl-tRNA(Val) + AMP + diphosphate
Not found in this genome: AspS (COG0173), GlyS (COG0751), GlyQ (COG0752), LysU (COG1190), SepRS (COG2024)

Pathway or system: Aminoacyl-tRNA synthetases.
